A KEGG organism pathway
Organism: Sulfurimicrobium lacus skT11 (Prokaryotes > Bacteria > Betaproteobacteria > Sulfurimicrobium)
The steps and any description are KEGG's general ones. This genome's genes are matched to them by orthology.
Only part of this genome's gene assignments is listed here.

Genes:
trpE_1 (SKTS_03240): anthranilate synthase component I [K01657; EC 4.1.3.27]
trpG (SKTS_01460): anthranilate synthase component II [K01658; EC 4.1.3.27]
SKTS_04980: long-chain-fatty-acid---CoA ligase [K01897; EC 6.2.1.3]
SKTS_03390: branched-chain amino acid transport system ATP-binding protein [K01995]
SKTS_03400: branched-chain amino acid transport system ATP-binding protein [K01996]
SKTS_03370: branched-chain amino acid transport system permease protein [K01997]
SKTS_03380: branched-chain amino acid transport system permease protein [K01998]
SKTS_03360: branched-chain amino acid transport system substrate-binding protein [K01999]
SKTS_29680: peptide/nickel transport system ATP-binding protein [K02031]
SKTS_29700: peptide/nickel transport system permease protein [K02033]
SKTS_29690: peptide/nickel transport system permease protein [K02034]
SKTS_29710: peptide/nickel transport system substrate-binding protein [K02035]
secA (SKTS_33900): protein translocase subunit SecA [K03070; EC 7.4.2.8]
secB (SKTS_02730): protein-export protein SecB [K03071]
secE (SKTS_05290): protein translocase subunit SecE [K03073]
secG (SKTS_06660): protein-export membrane protein SecG [K03075]
secY (SKTS_05620): protein translocase subunit SecY [K03076]
ffh (SKTS_32610): signal recognition particle protein [K03106; EC 3.6.5.4]
SKTS_33990: hypothetical protein [K03110]
yajC (SKTS_14320): preprotein translocase subunit YajC [K03210]
yidC (SKTS_36780): membrane protein insertase YidC [K03217]
hfq (SKTS_26560): host factor-I protein [K03666]
SKTS_33520: CRP/FNR family transcriptional regulator, cyclic AMP receptor protein [K10914]
ribD (SKTS_04870): diaminohydroxyphosphoribosylaminopyrimidine deaminase / 5-amino-6-(5-phosphoribosylamino)uracil reductase [K11752; EC 3.5.4.26, 1.1.1.193]
SKTS_01910: N-acyl homoserine lactone hydrolase [K13075; EC 3.1.1.81]
SKTS_10010: adeC/adeK/oprM family multidrug efflux complex outer membrane factor [K18139]

This pathway is Quorum sensing - Sulfurimicrobium lacus skT11.
KEGG pathway slac02024
Class: Cellular Processes > Cellular community - prokaryotes

Quorum sensing (QS) is a regulatory system that allows bacteria to share information about cell density and adjust gene expression accordingly. All QS bacteria produce and release chemical signal molecules called autoinducers (AIs) that increase in concentration as a function of cell density. The most commonly studied AIs belong to one of the following three categories: acylated homoserine lactones, also referred to as AI-1, used by Gram-negative bacteria; peptide signals, used by Gram-positive bacteria; and AI-2, used by both Gram-negative and Gram-positive bacteria. QS can be divided into at least 4 steps: production of AIs by the bacterial cell; release of AIs, either actively or passively, into the surrounding environment; recognition of AIs by specific receptors; and leading to changes in gene regulation once they exceed a threshold concentration. The processes controlled by QS include virulence, competence, conjugation, antibiotic production, motility, sporulation, and biofilm formation.
